Pathway: Sulfur relay system - Pseudomonas cichorii
KEGG pathway pci04122
Organism: Pseudomonas cichorii (Prokaryotes > Bacteria > other Gammaproteobacteria > Pseudomonas)
Derived from the reference map by orthology, which does not show that the pathway is active here.
Only part of this genome's gene assignments is listed here.
Class: Genetic Information Processing > Folding, sorting and degradation

Ubiquitin and ubiquitin-like proteins (Ubls) are signalling messengers that control many cellular functions, such as cell proliferation, apoptosis, and DNA repair. It is suggested that Ub-protein modification evolved from prokaryotic sulfurtransfer systems. Molybdenum cofactor (Moco) and thiamin are sulfur-containing cofactors whose biosynthesis includes a key sulfur transfer step that uses unique sulfur carrier proteins, MoaD and ThiS. Ubiquitin, MoaD, and ThiS are all structurally related proteins whose C-termini are activated through adenylation by homologous E1-like enzymes. s2T biosynthesis may share similar chemistry with Moco and thiamin synthesis. In Saccharomyces cerevisiae, Urm1 and Uba4 function as part of a ubl protein conjugation system, though they have sequence homology to bacterial sulfur-transfer enzymes and the ability to function in sulfur transfer.

## Interactions and regulation (reference wiring, genes placed by orthology)
* Key: -> activation, -| inhibition, => induced expression, =| repressed expression, --- binding, -+- dissociation, ..> indirect effect, -/- lost interaction, ... state change.
* PCH70_18530 [tusD] -> PCH70_18500 [tusE]

## Genes
* PCH70_10190: molybdopterin biosynthesis MoaE [K03635; EC 2.8.1.12]
* PCH70_23640: molybdenum cofactor biosynthesis protein A [K03639; EC 4.1.99.22]
* PCH70_18530: sulfur transfer complex subunit TusD [K07235; EC 2.8.1.-]
* PCH70_18500: sulfite reductase, gamma subunit, putative [K11179; EC 2.8.1.-]
